Gut microbiome atlas model msp_1262: Valine, leucine and isoleucine biosynthesis
Organism: unclassified Clostridiales 2 (metagenomic species pangenome msp_1262)
4 reactions.
The model file names no subsystems; reactions are grouped by the subsystem or pathway that their identifiers have in BiGG, VMH, KEGG or MetaCyc, so a group may be only a fragment of its pathway.

reaction | equation | compartment | EC | gene rule | PMID
(R)-2-Methylmalate hydro-lyase | D-Citramalate ⇌ H2O + Citraconate | cytosol | 4.2.1.35 | - | -
rxn02751 | H2O + Citraconate ⇌ D-erythro-3-Methylmalate | cytosol | - | - | -
2-Isopropylmalate hydro-lyase | 2-Isopropylmalate ⇌ H2O + 2-Isopropylmaleate | cytosol | 4.2.1.33 | - | -
3-Isopropylmalate hydro-lyase | 3-Isopropylmalate ⇌ H2O + 2-Isopropylmaleate | cytosol | 4.2.1.33 | - | -